A KEGG organism pathway
Organism: Klebsiella michiganensis E718 (Prokaryotes > Bacteria > Enterobacteria > Klebsiella)
The steps and any description are KEGG's general ones. This genome's genes are matched to them by orthology.

## Reaction sequence 1
1. Malonyl-[acyl-carrier protein] => Malonyl-[acp] methyl ester. S-Adenosyl-L-methionine + Malonyl-[acyl-carrier protein] <=> S-Adenosyl-L-homocysteine + Malonyl-[acp] methyl ester (R09543, EC 2.1.1.197). Catalysed by malonyl-CoA O-methyltransferase: A225_1814.
2. Malonyl-[acp] methyl ester => 3-Ketoglutaryl-[acp] methyl ester. Malonyl-[acp] methyl ester + Malonyl-[acyl-carrier protein] <=> 3-Ketoglutaryl-[acp] methyl ester + CO2 + Acyl-carrier protein (R10115, EC 2.3.1.179, 2.3.1.41). Catalysed by 3-oxoacyl-[acyl-carrier-protein] synthase I: A225_4223, A225_5472; 3-oxoacyl-[acyl-carrier-protein] synthase II: A225_2313, A225_4631, A225_5475.
3. 3-Ketoglutaryl-[acp] methyl ester => 3-Hydroxyglutaryl-[acp] methyl ester. 3-Ketoglutaryl-[acp] methyl ester + NADPH + H+ <=> 3-Hydroxyglutaryl-[acp] methyl ester + NADP+ (R10116, EC 1.1.1.100). Catalysed by 3-oxoacyl-[acyl-carrier protein] reductase: A225_2128, A225_2311, A225_3057, A225_4628, A225_4873, A225_5474.
4. 3-Hydroxyglutaryl-[acp] methyl ester => Enoylglutaryl-[acp] methyl ester. 3-Hydroxyglutaryl-[acp] methyl ester <=> Enoylglutaryl-[acp] methyl ester + H2O (R10117, EC 4.2.1.59). Catalysed by 3-hydroxyacyl-[acyl-carrier-protein] dehydratase: A225_1010.
5. Enoylglutaryl-[acp] methyl ester => Glutaryl-[acp] methyl ester. Enoylglutaryl-[acp] methyl ester + NADPH + H+ <=> Glutaryl-[acp] methyl ester + NADP+ (R10118, EC 1.3.1.10). Catalysed by enoyl-[acyl-carrier protein] reductase I: A225_2551.
6. Glutaryl-[acp] methyl ester => 3-Ketopimeloyl-[acp] methyl ester. Glutaryl-[acp] methyl ester + Malonyl-[acyl-carrier protein] <=> 3-Ketopimeloyl-[acp] methyl ester + CO2 + Acyl-carrier protein (R10119, EC 2.3.1.179, 2.3.1.41). Catalysed by 3-oxoacyl-[acyl-carrier-protein] synthase I: A225_4223, A225_5472; 3-oxoacyl-[acyl-carrier-protein] synthase II: A225_2313, A225_4631, A225_5475.
7. 3-Ketopimeloyl-[acp] methyl ester => 3-Hydroxypimeloyl-[acp] methyl ester. 3-Ketopimeloyl-[acp] methyl ester + NADPH + H+ <=> 3-Hydroxypimeloyl-[acp] methyl ester + NADP+ (R10120, EC 1.1.1.100). Catalysed by 3-oxoacyl-[acyl-carrier protein] reductase: A225_2128, A225_2311, A225_3057, A225_4628, A225_4873, A225_5474.
8. 3-Hydroxypimeloyl-[acp] methyl ester => Enoylpimeloyl-[acp] methyl ester. 3-Hydroxypimeloyl-[acp] methyl ester <=> Enoylpimeloyl-[acp] methyl ester + H2O (R10121, EC 4.2.1.59). Catalysed by 3-hydroxyacyl-[acyl-carrier-protein] dehydratase: A225_1010.
9. Enoylpimeloyl-[acp] methyl ester => Pimeloyl-[acyl-carrier protein] methyl ester. Enoylpimeloyl-[acp] methyl ester + NADPH + H+ <=> Pimeloyl-[acyl-carrier protein] methyl ester + NADP+ (R10122, EC 1.3.1.10). Catalysed by enoyl-[acyl-carrier protein] reductase I: A225_2551.
10. Pimeloyl-[acyl-carrier protein] methyl ester => Pimeloyl-[acyl-carrier protein]. Pimeloyl-[acyl-carrier protein] methyl ester + H2O <=> Pimeloyl-[acyl-carrier protein] + Methanol (R09725, EC 3.1.1.85). Catalysed by pimeloyl-[acyl-carrier protein] methyl ester esterase: A225_5513.

## Reaction sequence 2
1. Pimeloyl-[acyl-carrier protein] => 8-Amino-7-oxononanoate. Pimeloyl-[acyl-carrier protein] + L-Alanine <=> 8-Amino-7-oxononanoate + Acyl-carrier protein + CO2 (R10124, EC 2.3.1.47). Catalysed by 8-amino-7-oxononanoate synthase: A225_1813.
2. New starting compound: Pimeloyl-CoA => 8-Amino-7-oxononanoate. Pimeloyl-CoA + L-Alanine <=> 8-Amino-7-oxononanoate + CoA + CO2 (R03210, EC 2.3.1.47). Catalysed by 8-amino-7-oxononanoate synthase: A225_1813.
3. 8-Amino-7-oxononanoate => 7,8-Diaminononanoate. S-Adenosyl-L-methionine + 8-Amino-7-oxononanoate <=> S-Adenosyl-4-methylthio-2-oxobutanoate + 7,8-Diaminononanoate (R03231, EC 2.6.1.62). Catalysed by adenosylmethionine---8-amino-7-oxononanoate aminotransferase: A225_1811.
4. 7,8-Diaminononanoate => Dethiobiotin. ATP + 7,8-Diaminononanoate + CO2 <=> ADP + Orthophosphate + Dethiobiotin (R03182, EC 6.3.3.3). Catalysed by dethiobiotin synthetase: A225_1815, A225_3186.
5. Dethiobiotin => Biotin. Dethiobiotin + Sulfur donor + 2 S-Adenosyl-L-methionine + 2 e- + 2 H+ <=> Biotin + 2 L-Methionine + 2 5'-Deoxyadenosine (R01078, EC 2.8.1.6). Catalysed by biotin synthase: A225_1812.

## Further reactions
  8-Amino-7-(carboxyamino)nonanoate => Dethiobiotin. 8-Amino-7-(carboxyamino)nonanoate + ATP <=> Dethiobiotin + ADP + Orthophosphate (R12934, EC 6.3.3.3). Catalysed by dethiobiotin synthetase: A225_1815, A225_3186.
  Biotin => Biotinyl-5'-AMP. ATP + Biotin <=> Diphosphate + Biotinyl-5'-AMP (R01074, EC 6.3.4.15). Catalysed by BirA family transcriptional regulator, biotin operon repressor / biotin---[acetyl-CoA-carboxylase] ligase: A225_0227.
  Biotinyl-5'-AMP => Holo-[carboxylase]. Biotinyl-5'-AMP + Apo-[carboxylase] <=> AMP + Holo-[carboxylase] (R05145, EC 6.3.4.15). Catalysed by BirA family transcriptional regulator, biotin operon repressor / biotin---[acetyl-CoA-carboxylase] ligase: A225_0227.
  Biotin sulfoxide => Biotin. Biotin sulfoxide + NADPH + H+ <=> Biotin + NADP+ + H2O (R10127, EC 1.-.-.-). Catalysed by biotin/methionine sulfoxide reductase: A225_1639, A225_5576.

## Compounds on the reference map, across all species
L-Lysine; Urea; Biotin; 7,8-Diaminononanoate; Pimeloyl-CoA; 8-Amino-7-oxononanoate; Malonyl-[acyl-carrier protein]; Biotinyl-CoA; Dethiobiotin; Pimelate; Biocytin; Biotinyl-5'-AMP; Holo-[carboxylase]; Malonyl-[acp] methyl ester; Pimeloyl-[acyl-carrier protein]; Pimeloyl-[acyl-carrier protein] methyl ester; 3-Ketoglutaryl-[acp] methyl ester; 3-Hydroxyglutaryl-[acp] methyl ester; Enoylglutaryl-[acp] methyl ester; Glutaryl-[acp] methyl ester; 3-Ketopimeloyl-[acp] methyl ester; 3-Hydroxypimeloyl-[acp] methyl ester; Enoylpimeloyl-[acp] methyl ester; Bisnorbiotin; Tetranorbiotin; Biotin sulfoxide; Biotin sulfone; Long-chain acyl-[acyl-carrier protein]; 8-Amino-7-(carboxyamino)nonanoate

This pathway is Biotin metabolism - Klebsiella michiganensis E718.
KEGG pathway koe00780
Class: Metabolism > Metabolism of cofactors and vitamins

Biotin (vitamin H or vitamin B7) is the essential cofactor of biotin-dependent carboxylases, such as pyruvate carboxylase and acetyl-CoA carboxylase. Mammals cannot synthesize biotin, while in bacteria, fungi, and plants it is synthesized from pimelate thioester through different pathways. In E. coli and many organisms, pimelate thioester is derived from malonyl-ACP. The pathway starts with the methylation to malonyl-ACP methyl ester, followed by the fatty acid chain elongation cycle to form pimeloyl-ACP methyl ester, which is then demethylated to form pimeloyl-ACP. Pimeloyl-ACP is converted to biotin through the final four steps in the biotin bicyclic ring assembly, which are conserved among biotin-producing organisms. In B. subtilis, biotin is derived from pimeloyl-ACP formed by oxidative cleavage of long-chain acyl-ACPs. Some bacteria synthesize biotin from pimeloyl-CoA derived from pimelate. Biotin is covalently attached to biotin-dependent carboxylase by biotin protein ligase, also known as holocarboxylase synthase in mammals, to form an active holocarboxylase. After degradation of the biotinylated carboxylase into biocytin, it is further degraded by biotinidase to release free biotin, which is recycled in holocarboxylase synthesis. Biotin is catabolized by beta-oxidation of the valeric acid side chain or oxidation of sulfur in the heterocyclic ring.

## Modules complete in this genome
  Biotin biosynthesis, pimeloyl-ACP/CoA => biotin (M00123)
  Pimeloyl-ACP biosynthesis, BioC-BioH pathway, malonyl-ACP => pimeloyl-ACP (M00572)

## Related pathways
  Fatty acid biosynthesis; Lysine degradation
